Organism: Fusarium mexicanum. Proteins placed by automatic annotation (unreviewed entries).

Sub-pathway: (S)-tetrahydrodipicolinate from L-aspartate
Step 2 of 4: aspartate-semialdehyde dehydrogenase (EC 1.2.1.11). Genes: FMEXI_10466 (A0A8H5IG96)
  L-aspartate 4-semialdehyde + phosphate + NADP(+) = 4-phospho-L-aspartate + NADPH + H(+) [RHEA:24284]

Sub-pathway: LL-2,6-diaminopimelate from (S)-tetrahydrodipicolinate (succinylase route)
Step 3 of 3: succinyl-diaminopimelate desuccinylase (EC 3.5.1.18). Genes: FMEXI_2244 (A0A8H5N6T3)
  N-succinyl-(2S,6S)-2,6-diaminopimelate + H2O = (2S,6S)-2,6-diaminopimelate + succinate [RHEA:22608]

Pathway: L-lysine biosynthesis via DAP pathway (amino-acid biosynthesis) in Fusarium mexicanum.
